# Predicted complex LONRF1-LONRF2-ZFYVE1
Organism: Homo sapiens
Complex Portal accession: CPX-18414

Components:
LONRF1 (LON peptidase N-terminal domain and RING finger protein 1, UniProt Q17RB8)
LONRF2 (LON peptidase N-terminal domain and RING finger protein 2, UniProt Q1L5Z9)
ZFYVE1 (Zinc finger FYVE domain-containing protein 1, UniProt Q9HBF4)

hu.MAP: huMAP3_12331.1
Evidence: machine learning method evidence used in automatic assertion (ECO:0008004)